Minicystis-rosea (paromita98/RECONSTRUCTION-OF-GENOME-SCALE-METABOLIC-MODEL): PWY66-429
Organism: Minicystis rosea
9 reactions and 23 genes.

- H+ + Octanoyl-ACP + Malonyl-acyl-carrierprotein- -> CO2 + 3-oxodecanoyl-acp + ACP in the cytosol. Octanoyl-[acyl-carrier protein]:malonyl-[acyl-carrier-protein] C-acyltransferase (decarboxylating) (EC 2.3.1.86), encoded by NZ_CP016211_1_13304001_13305551 or NZ_CP016211_1_13551650_13550145 or NZ_CP016211_1_13983376_13982402 or NZ_CP016211_1_3178756_3177104 or NZ_CP016211_1_3443720_3442746 or NZ_CP016211_1_5282130_5280631 or NZ_CP016211_1_5654920_5653655 or NZ_CP016211_1_5961538_5960567 or NZ_CP016211_1_8035431_8036960 or NZ_CP016211_1_8438867_8440465 or NZ_CP016211_1_9373393_9375018.
- Acetyl-CoA + ACP <-> CoA + Acetyl-ACP in the cytosol. acetyl-CoA:[acyl-carrier-protein] S-acetyltransferase (EC 2.3.1.38), encoded by (NZ_CP016211_1_11092982_11086092 or NZ_CP016211_1_3306683_3299469 or NZ_CP016211_1_3312991_3306824 or NZ_CP016211_1_3319440_3313033 or NZ_CP016211_1_3332032_3324326 or NZ_CP016211_1_3343126_3335324 or NZ_CP016211_1_3352576_3345668 or NZ_CP016211_1_946471_955791 or NZ_CP016211_1_958996_968469) and (NZ_CP016211_1_11097479_11094462 or NZ_CP016211_1_11100772_11097758 or NZ_CP016211_1_3324271_3321116).
- H+ + Malonyl-acyl-carrierprotein- + Acetyl-ACP -> CO2 + Acetoacetyl-ACP + ACP in the cytosol. Acyl-[acyl-carrier-protein]:malonyl-[acyl-carrier-protein] C-acyltransferase (decarboxylating) (EC 2.3.1.86), encoded by NZ_CP016211_1_13304001_13305551 or NZ_CP016211_1_13551650_13550145 or NZ_CP016211_1_13983376_13982402 or NZ_CP016211_1_3178756_3177104 or NZ_CP016211_1_3443720_3442746 or NZ_CP016211_1_5282130_5280631 or NZ_CP016211_1_5654920_5653655 or NZ_CP016211_1_5961538_5960567 or NZ_CP016211_1_8035431_8036960 or NZ_CP016211_1_8438867_8440465 or NZ_CP016211_1_9373393_9375018.
- Malonyl-CoA + ACP -> CoA + Malonyl-acyl-carrierprotein- in the cytosol. Malonyl-CoA:[acyl-carrier-protein] S-malonyltransferase (EC 2.3.1.86), encoded by NZ_CP016211_1_13304001_13305551 or NZ_CP016211_1_13551650_13550145 or NZ_CP016211_1_3178756_3177104 or NZ_CP016211_1_5282130_5280631 or NZ_CP016211_1_8035431_8036960 or NZ_CP016211_1_8438867_8440465 or NZ_CP016211_1_9373393_9375018.
- H+ + Myristoyl-ACP + Malonyl-acyl-carrierprotein- -> CO2 + 3-oxohexadecanoyl-acp + ACP in the cytosol. Tetradecanoyl-[acyl-carrier protein]:malonyl-[acyl-carrier-protein] C-acyltransferase (decarboxylating) (EC 2.3.1.86), encoded by NZ_CP016211_1_13304001_13305551 or NZ_CP016211_1_13551650_13550145 or NZ_CP016211_1_13983376_13982402 or NZ_CP016211_1_3178756_3177104 or NZ_CP016211_1_3443720_3442746 or NZ_CP016211_1_5282130_5280631 or NZ_CP016211_1_5654920_5653655 or NZ_CP016211_1_5961538_5960567 or NZ_CP016211_1_8035431_8036960 or NZ_CP016211_1_8438867_8440465 or NZ_CP016211_1_9373393_9375018.
- H+ + Dodecanoyl-ACP + Malonyl-acyl-carrierprotein- -> CO2 + 3-oxotetradecanoyl-acp + ACP in the cytosol. dodecanoyl-[acyl-carrier-protein]:malonyl-[acyl-carrier-protein] C-acyltransferase (decarboxylating) (EC 2.3.1.86), encoded by NZ_CP016211_1_13304001_13305551 or NZ_CP016211_1_13551650_13550145 or NZ_CP016211_1_13983376_13982402 or NZ_CP016211_1_3178756_3177104 or NZ_CP016211_1_3443720_3442746 or NZ_CP016211_1_5282130_5280631 or NZ_CP016211_1_5654920_5653655 or NZ_CP016211_1_5961538_5960567 or NZ_CP016211_1_8035431_8036960 or NZ_CP016211_1_8438867_8440465 or NZ_CP016211_1_9373393_9375018.
- H+ + Butyryl-ACP + Malonyl-acyl-carrierprotein- -> CO2 + 3-Oxohexanoyl-[acp] + ACP in the cytosol. butyryl-[acyl-carrier protein]:malonyl-[acyl-carrier-protein] C-acyltransferase (decarboxylating) (EC 2.3.1.86), encoded by NZ_CP016211_1_13304001_13305551 or NZ_CP016211_1_13551650_13550145 or NZ_CP016211_1_13983376_13982402 or NZ_CP016211_1_3178756_3177104 or NZ_CP016211_1_3443720_3442746 or NZ_CP016211_1_5282130_5280631 or NZ_CP016211_1_5654920_5653655 or NZ_CP016211_1_5961538_5960567 or NZ_CP016211_1_8035431_8036960 or NZ_CP016211_1_8438867_8440465 or NZ_CP016211_1_9373393_9375018.
- H+ + Decanoyl-ACP + Malonyl-acyl-carrierprotein- -> CO2 + 3-oxododecanoyl-acp + ACP in the cytosol. Decanoyl-[acyl-carrier protein]:malonyl-[acyl-carrier-protein] C-acyltransferase (decarboxylating) (EC 2.3.1.86), encoded by NZ_CP016211_1_13304001_13305551 or NZ_CP016211_1_13551650_13550145 or NZ_CP016211_1_13983376_13982402 or NZ_CP016211_1_3178756_3177104 or NZ_CP016211_1_3443720_3442746 or NZ_CP016211_1_5282130_5280631 or NZ_CP016211_1_5654920_5653655 or NZ_CP016211_1_5961538_5960567 or NZ_CP016211_1_8035431_8036960 or NZ_CP016211_1_8438867_8440465 or NZ_CP016211_1_9373393_9375018.
- H+ + Hexanoyl-ACP + Malonyl-acyl-carrierprotein- -> CO2 + 3-oxooctanoyl-acp + ACP in the cytosol. hexanoyl-[acyl-carrier protein]:malonyl-[acyl-carrier-protein] C-acyltransferase (decarboxylating) (EC 2.3.1.86), encoded by NZ_CP016211_1_13304001_13305551 or NZ_CP016211_1_13551650_13550145 or NZ_CP016211_1_13983376_13982402 or NZ_CP016211_1_3178756_3177104 or NZ_CP016211_1_3443720_3442746 or NZ_CP016211_1_5282130_5280631 or NZ_CP016211_1_5654920_5653655 or NZ_CP016211_1_5961538_5960567 or NZ_CP016211_1_8035431_8036960 or NZ_CP016211_1_8438867_8440465 or NZ_CP016211_1_9373393_9375018.

Genes: NZ_CP016211_1_13304001_13305551, NZ_CP016211_1_13551650_13550145, NZ_CP016211_1_13983376_13982402, NZ_CP016211_1_3178756_3177104, NZ_CP016211_1_3443720_3442746, NZ_CP016211_1_5282130_5280631, NZ_CP016211_1_5654920_5653655, NZ_CP016211_1_5961538_5960567, NZ_CP016211_1_8035431_8036960, NZ_CP016211_1_8438867_8440465, NZ_CP016211_1_9373393_9375018, NZ_CP016211_1_11092982_11086092, NZ_CP016211_1_3306683_3299469, NZ_CP016211_1_3312991_3306824, NZ_CP016211_1_3319440_3313033, NZ_CP016211_1_3332032_3324326, NZ_CP016211_1_3343126_3335324, NZ_CP016211_1_3352576_3345668, NZ_CP016211_1_946471_955791, NZ_CP016211_1_958996_968469, NZ_CP016211_1_11097479_11094462, NZ_CP016211_1_11100772_11097758, NZ_CP016211_1_3324271_3321116